Exchange and demand reactions in Desulfobulbus oralis
Subsystem of 1986146.3 (emmamglass/ProbioticsAndWomensHealth), a genome-scale metabolic model of Desulfobulbus oralis. It holds 51 reactions.

Boundary reactions, extracellular, both ways: Trithionate; L-Cysteine; Na+; Citrulline; L-Valine; Nicotinamide; Co2+; Thiamin; Adenosine; L-Tryptophan; Ca2+; L-Threonine; Mn2+; D-Fructose; L-Phenylalanine; Fe2+; Cytidine; PAN; Citrate; Riboflavin; Mg; Pyridoxol; L-Tyrosine; L-Methionine; BIOT; K+; L-Alanine; Oxalate; Phosphate; L-Histidine; Cl-; Oxaloacetate; Folate; L-Proline; L-Leucine; H+; D-fructose-6-phosphate; Nitrite; Menaquinol 8; H2O; L-Arginine; L-Asparagine; L-Aspartate; L-Glutamine; L-Glutamate; Glycine; L-Isoleucine; L-Lysine; L-Serine; D-Glucose.

Boundary reactions, cytosol, leaves the system: Biomass.